L-histidine biosynthesis in Blastococcus aggregatus

Class: Amino-acid biosynthesis. Proteins placed by automatic annotation (unreviewed entries).

Sub-pathway: L-histidine from 5-phospho-alpha-D-ribose 1-diphosphate
Step 1 of 9: ATP phosphoribosyltransferase (EC 2.4.2.17). Genes: hisG (SAMN05660748_3293, A0A285VDI3)
  1-(5-phospho-beta-D-ribosyl)-ATP + diphosphate = 5-phospho-alpha-D-ribose 1-diphosphate + ATP [RHEA:18473]
Step 2 of 9: phosphoribosyl-ATP diphosphatase (EC 3.6.1.31). Genes: SAMN05660748_3294 (A0A285V8V1)
  1-(5-phospho-beta-D-ribosyl)-ATP + H2O = 1-(5-phospho-beta-D-ribosyl)-5'-AMP + diphosphate + H(+) [RHEA:22828]
Step 3 of 9: phosphoribosyl-AMP cyclohydrolase (EC 3.5.4.19); phosphoribosyl-ATP diphosphatase (EC 3.6.1.31). Genes: hisI (SAMN05660748_3409, A0A285VDV1)
  1-(5-phospho-beta-D-ribosyl)-5'-AMP + H2O = 1-(5-phospho-beta-D-ribosyl)-5-[(5-phospho-beta-D-ribosylamino)methylideneamino]imidazole-4-carboxamide [RHEA:20049]
  1-(5-phospho-beta-D-ribosyl)-ATP + H2O = 1-(5-phospho-beta-D-ribosyl)-5'-AMP + diphosphate + H(+) [RHEA:22828]
Step 4 of 9: 1-(5-phosphoribosyl)-5-[(5-phosphoribosylamino)methylideneamino]imidazole-4-carboxamide isomerase (EC 5.3.1.16). Genes: hisA (SAMN05660748_3422, A0A285V9H0)
  1-(5-phospho-beta-D-ribosyl)-5-[(5-phospho-beta-D-ribosylamino)methylideneamino]imidazole-4-carboxamide = 5-[(5-phospho-1-deoxy-D-ribulos-1-ylimino)methylamino]-1-(5-phospho-beta-D-ribosyl)imidazole-4-carboxamide [RHEA:15469]
Step 5 of 9: imidazole glycerol-phosphate synthase (EC 4.3.2.10). Genes: hisF (SAMN05660748_3420, A0A285VDW0)
  5-[(5-phospho-1-deoxy-D-ribulos-1-ylimino)methylamino]-1-(5-phospho-beta-D-ribosyl)imidazole-4-carboxamide + L-glutamine = D-erythro-1-(imidazol-4-yl)glycerol 3-phosphate + 5-amino-1-(5-phospho-beta-D-ribosyl)imidazole-4-carboxamide + L-glutamate + H(+) [RHEA:24793]
Step 5 of 9: imidazole glycerol-phosphate synthase (EC 4.3.2.10); glutaminase (EC 3.5.1.2). Genes: hisH (SAMN05660748_3425, A0A285VC78)
  5-[(5-phospho-1-deoxy-D-ribulos-1-ylimino)methylamino]-1-(5-phospho-beta-D-ribosyl)imidazole-4-carboxamide + L-glutamine = D-erythro-1-(imidazol-4-yl)glycerol 3-phosphate + 5-amino-1-(5-phospho-beta-D-ribosyl)imidazole-4-carboxamide + L-glutamate + H(+) [RHEA:24793]
  L-glutamine + H2O = L-glutamate + NH4(+) [RHEA:15889]
Step 6 of 9: imidazoleglycerol-phosphate dehydratase (EC 4.2.1.19). Genes: hisB (SAMN05660748_3429, A0A285V9D6)
  D-erythro-1-(imidazol-4-yl)glycerol 3-phosphate = 3-(imidazol-4-yl)-2-oxopropyl phosphate + H2O [RHEA:11040]
Step 7 of 9: histidinol-phosphate transaminase (EC 2.6.1.9). Genes: hisC (SAMN05660748_3430, A0A285VDX0)
  L-histidinol phosphate + 2-oxoglutarate = 3-(imidazol-4-yl)-2-oxopropyl phosphate + L-glutamate [RHEA:23744]
Step 8 of 9: histidinol-phosphatase (EC 3.1.3.15). Genes: SAMN05660748_4342 (A0A285VI15)
  L-histidinol phosphate + H2O = L-histidinol + phosphate [RHEA:14465]
Step 8 of 9: histidinol-phosphatase (EC 3.1.3.15); inositol-phosphate phosphatase (EC 3.1.3.25). Genes: SAMN05660748_1525 (A0A285V3V9)
  L-histidinol phosphate + H2O = L-histidinol + phosphate [RHEA:14465]
  a myo-inositol phosphate + H2O = myo-inositol + phosphate [RHEA:24056]
Step 9 of 9: histidinol dehydrogenase (EC 1.1.1.23). Genes: hisD (SAMN05660748_3431, A0A285V976)
  L-histidinol + 2 NAD(+) + H2O = L-histidine + 2 NADH + 3 H(+) [RHEA:20641]
